Glyoxylate Metabolism in Clostridium cellulosi
Subsystem of EMBL GEMs Clostridium cellulosi, a genome-scale metabolic model of Clostridium cellulosi. It holds 3 reactions and 2 genes.
The model file names no subsystems; reactions are grouped by the subsystem or pathway that their identifiers have in BiGG, VMH, KEGG or MetaCyc, so a group may be only a fragment of its pathway.

- ATP + (R)-Glycerate => 3-Phospho-D-glycerate + ADP + H+ in the cytosol. Glycerate kinase (EC 2.7.1.31), encoded by WP_045085832.1.
- Glyoxylate + H+ + NADH => Glycolate + NAD+ in the cytosol. Glycolate dehydrogenase (NAD) (EC 1.1.1.79), encoded by WP_045085429.1.
- Glyoxylate + H+ + NADPH => Glycolate + NADP+ in the cytosol. Glycolate dehydrogenase (NADP) (EC 1.1.1.79), encoded by WP_045085429.1.

Genes: WP_045085832.1, WP_045085429.1